RNA processing > messenger ribonucleoparticle (mRNP) export > TREX/THO mRNP trafficking complex > mRNA export adaptor activities > UAP56-associated factor (UIEF)
Pisum sativum, MapMan bin assignment (PLAZA 5.0)

Identifier: 16.10.1.2.2
Parent bin: RNA processing > messenger ribonucleoparticle (mRNP) export > TREX/THO mRNP trafficking complex > mRNA export adaptor activities

Genes assigned to this bin (1):
- Psat7g026000
